EMBL GEMs Marivita hallyeonensis DSM 29431: Folate Metabolism
Organism: Marivita hallyeonensis DSM 29431
14 reactions and 15 genes.
The model file names no subsystems; reactions are grouped by the subsystem or pathway that their identifiers have in BiGG, VMH, KEGG or MetaCyc, so a group may be only a fragment of its pathway.

- Glycolaldehyde + H2O + NAD+ → Glycolate + 2 H+ + NADH in the cytosol. Glycolaldehyde dehydrogenase (EC 1.2.1.21), encoded by WP_072776968.1 or WP_072777722.1.
- ATP + 2 Amino 4 hydroxy 6 hydroxymethyl 7 8 dihydropteridine → AMP + H+ + 2 Amino 4 hydroxy 6 hydroxymethyl 7 8 dihydropteridine diphosphate in the cytosol. 2-amino-4-hydroxy-6-hydroxymethyldihydropteridine diphosphokinase, encoded by WP_072779699.1.
- 4-Aminobenzoate + 2 Amino 4 hydroxy 6 hydroxymethyl 7 8 dihydropteridine diphosphate → Dihydropteroate + Diphosphate in the cytosol. Dihydropteroate synthase (EC 2.5.1.15), encoded by WP_072779098.1 or WP_072779699.1.
- 5-Formyltetrahydrofolate + H+ → H2O + 5,10-Methenyltetrahydrofolate in the cytosol. Aminomethyltransferase (EC 2.1.2.10), encoded by WP_072779877.1 or WP_072779980.1.
- H2O + 5,10-Methenyltetrahydrofolate ⇌ 10-Formyltetrahydrofolate + H+ in the cytosol. Methenyltetrahydrofolate cyclohydrolase (EC 3.5.4.9), encoded by WP_072776253.1 or WP_072776717.1.
- 5,10-Methylenetetrahydrofolate + NADP+ ⇌ 5,10-Methenyltetrahydrofolate + NADPH in the cytosol. Methylenetetrahydrofolate dehydrogenase (NADP) (EC 1.5.1.5), encoded by WP_072776253.1.
- H2O + 5,10-Methenyltetrahydrofolate → 5-Formyltetrahydrofolate + H+ in the cytosol. Tetrahydrofolate aminomethyltransferase (EC 2.1.2.10), encoded by WP_072776050.1.
- 5-Formyltetrahydrofolate + ATP → ADP + 5,10-Methenyltetrahydrofolate + Phosphate in the cytosol. 5 formethyltetrahydrofolate cyclo ligase (EC 6.3.3.2), encoded by WP_072776484.1.
- 5-Formyltetrahydrofolate + L-Glutamate + H+ → 5,6,7,8-Tetrahydrofolate + N-Formyl-L-glutamate in the cytosol. 5-Formyltetrahydrofolate (EC 2.1.2.5), no gene assigned.
- ATP + Formate + 5,6,7,8-Tetrahydrofolate → 10-Formyltetrahydrofolate + ADP + Phosphate in the cytosol. Formate-tetrahydrofolate ligase (EC 6.3.4.3), encoded by WP_072776717.1.
- Glycine + NAD+ + 5,6,7,8-Tetrahydrofolate → CO2 + 5,10-Methylenetetrahydrofolate + NADH + Ammonium in the cytosol. Glycine Cleavage System (EC 2.1.2.10), encoded by WP_072776061.1 and WP_072776062.1 and WP_072779948.1 and WP_072779980.1.
- 5,10-Methylenetetrahydrofolate + NAD+ → 5,10-Methenyltetrahydrofolate + NADH in the cytosol. Methylenetetrahydrofolate dehydrogenase  NAD (EC 1.5.1.15), encoded by WP_072778331.1.
- 2 H+ + 5,10-Methylenetetrahydrofolate + NADH → 5-Methyltetrahydrofolate + NAD+ in the cytosol. 5,10-methylenetetrahydrofolate reductase (NADH) (EC 1.5.1.20), encoded by WP_072776427.1.
- H+ + 5,10-Methylenetetrahydrofolate + NADH → 5-Methyltetrahydrofolate + NAD+ in the cytosol. 5,10-methylenetetrahydrofolate reductase (NADH) (EC 1.5.1.20), encoded by WP_072776427.1.

Genes: WP_072779098.1, WP_072779699.1, WP_072779877.1, WP_072779980.1, WP_072776484.1, WP_072776717.1, WP_072776968.1, WP_072777722.1, WP_072776061.1, WP_072776062.1, WP_072779948.1, WP_072776253.1, WP_072778331.1, WP_072776427.1, WP_072776050.1